Organism: Ostreococcus lucimarinus
Source: MapMan bin assignment (Mercator4 X4, Ensembl Plants 39)

Genes assigned to this bin (1):
- OSTLU_49215 (predicted protein)

MapMan bin: Lipid metabolism > phytosterols > campesterol synthesis > sterol delta14 reductase
Identifier: 5.5.1.3
Parent bin: Lipid metabolism > phytosterols > campesterol synthesis
